A KEGG organism pathway
Organism: Prevotella scopos (Prokaryotes > Bacteria > Bacteroidota > Prevotella)
The steps and any description are KEGG's general ones. This genome's genes are matched to them by orthology.
Only part of this genome's gene assignments is listed here.

[Reactions]
* 3-Methyl-2-oxobutanoic acid => L-Valine. L-Valine + 2-Oxoglutarate <=> 3-Methyl-2-oxobutanoic acid + L-Glutamate (R01214, EC 2.6.1.42). Catalysed by branched-chain amino acid aminotransferase: J4856_08920.
* (S)-3-Methyl-2-oxopentanoic acid => L-Isoleucine. L-Isoleucine + 2-Oxoglutarate <=> (S)-3-Methyl-2-oxopentanoic acid + L-Glutamate (R02199, EC 2.6.1.42). Catalysed by branched-chain amino acid aminotransferase: J4856_08920.
* L-Leucine <=> 4-Methyl-2-oxopentanoate. L-Leucine + 2-Oxoglutarate <=> 4-Methyl-2-oxopentanoate + L-Glutamate (R01090, EC 2.6.1.42). Catalysed by branched-chain amino acid aminotransferase: J4856_08920.

This pathway is Valine, leucine and isoleucine biosynthesis - Prevotella scopos.
KEGG pathway pscj00290
Class: Metabolism > Amino acid metabolism
